Menaquinone biosynthesis in Rhizobium chutanense

Class: Quinol/quinone metabolism. Proteins placed by automatic annotation (unreviewed entries).

Sub-pathway: menaquinol from 1,4-dihydroxy-2-naphthoate
Step 2 of 2: demethylmenaquinone methyltransferase (EC 2.1.1.163); 2-methoxy-6-polyprenyl-1,4-benzoquinol methylase (EC 2.1.1.201). Genes: ubiE (CO666_13170, A0A2A6JCS5)
  a 2-demethylmenaquinol + S-adenosyl-L-methionine = a menaquinol + S-adenosyl-L-homocysteine + H(+) [RHEA:42640]
  a 2-methoxy-6-(all-trans-polyprenyl)benzene-1,4-diol + S-adenosyl-L-methionine = a 5-methoxy-2-methyl-3-(all-trans-polyprenyl)benzene-1,4-diol + S-adenosyl-L-homocysteine + H(+) [RHEA:28286]
